D-alanine biosynthesis in Vibrio algicola

Class: Amino-acid biosynthesis. Proteins placed by automatic annotation (unreviewed entries).

Sub-pathway: D-alanine from L-alanine
Step 1 of 1: alanine racemase (EC 5.1.1.1). Genes: alr (GFB47_10200, A0A5Q0TFY2)
  L-alanine = D-alanine [RHEA:20249]
